Organism: Mus musculus (translated from human by orthology)
Modification: phosphorylation
Evidence: text mining, prediction, high-throughput screens or automatic expansion of pathway diagrams; not curated as such by hand; the effect may be indirect

Proteins and sites reported downstream:
Src: Tyr418 [REACH; PMID 31114755]; Tyr424 [REACH; PMID 31114755]

Upstream protein: Atp1a1
Protein name: Sodium/potassium-transporting ATPase subunit alpha-1